DNA replication in Aquirufa nivalisilvae

Class: Genetic information processing. Proteins placed by automatic annotation (unreviewed entries).

Member: ribonucleoside-diphosphate reductase (EC 1.17.4.1). Genes: nrdA (HME7025_02033, A0A2S2DX56)
  a 2'-deoxyribonucleoside 5'-diphosphate + [thioredoxin]-disulfide + H2O = a ribonucleoside 5'-diphosphate + [thioredoxin]-dithiol [RHEA:23252]
Other members. Genes: nrdB (HME7025_02151, A0A2S2DXD0)
